Organism: Planktothrix paucivesiculata PCC 9631. Proteins placed by automatic annotation (unreviewed entries).

Member: acyl phosphate:glycerol-3-phosphate acyltransferase (EC 2.3.1.275). Genes: plsY (PL9631_450043, A0A7Z9BV83)
  an acyl phosphate + sn-glycerol 3-phosphate = a 1-acyl-sn-glycero-3-phosphate + phosphate [RHEA:34075]
Member: phosphate acyltransferase (EC 2.3.1.274). Genes: plsX (PL9631_1030081, A0A7Z9DUR9)
  a fatty acyl-[ACP] + phosphate = an acyl phosphate + holo-[ACP] [RHEA:42292]

Pathway: phospholipid metabolism (lipid metabolism) in Planktothrix paucivesiculata PCC 9631.
